Chorismate biosynthesis in Luteibacter pinisoli

Class: Metabolic intermediate biosynthesis. Proteins placed by automatic annotation (unreviewed entries).

Sub-pathway: chorismate from D-erythrose 4-phosphate and phosphoenolpyruvate
Step 2 of 7: 3-dehydroquinate synthase (EC 4.2.3.4). Genes: aroB (FIV34_05885, A0A4Y5Z0Z5)
  7-phospho-2-dehydro-3-deoxy-D-arabino-heptonate = 3-dehydroquinate + phosphate [RHEA:21968]
Step 3 of 7: 3-dehydroquinate dehydratase (EC 4.2.1.10). Genes: aroQ (FIV34_02780, A0A4Y5YZF3), FIV34_20005 (A0A4Y5ZAQ2)
  3-dehydroquinate = 3-dehydroshikimate + H2O [RHEA:21096]
Step 4 of 7: shikimate dehydrogenase (NADP(+)) (EC 1.1.1.25). Genes: aroE (FIV34_20700, A0A4Y5ZB11)
  shikimate + NADP(+) = 3-dehydroshikimate + NADPH + H(+) [RHEA:17737]
Step 5 of 7: shikimate kinase (EC 2.7.1.71). Genes: aroK (FIV34_05890, A0A4Y5Z2I1)
  shikimate + ATP = 3-phosphoshikimate + ADP + H(+) [RHEA:13121]
Step 6 of 7: 3-phosphoshikimate 1-carboxyvinyltransferase (EC 2.5.1.19). Genes: aroA (FIV34_07025, A0A4Y5Z0V9)
  3-phosphoshikimate + phosphoenolpyruvate = 5-O-(1-carboxyvinyl)-3-phosphoshikimate + phosphate [RHEA:21256]
Step 7 of 7: chorismate synthase (EC 4.2.3.5). Genes: aroC (FIV34_07805, A0A4Y5Z3X9)
  5-O-(1-carboxyvinyl)-3-phosphoshikimate = chorismate + phosphate [RHEA:21020]
